S-adenosyl-L-methionine biosynthesis in Aquimixticola soesokkakensis

Class: Amino-acid biosynthesis. Proteins placed by automatic annotation (unreviewed entries).

Sub-pathway: S-adenosyl-L-methionine from L-methionine
Step 1 of 1: methionine adenosyltransferase (EC 2.5.1.6). Genes: metK (AQS8620_02641, A0A1Y5TAQ1)
  L-methionine + ATP + H2O = S-adenosyl-L-methionine + phosphate + diphosphate [RHEA:21080]
